A KEGG organism pathway
Organism: Pelosinus sp. UFO1 (Prokaryotes > Bacteria > other Bacillota > Pelosinus)
Genes are placed on KEGG's reference pathway by orthology. The organism may not use every step.

Reaction sequence 1 (genes listed for only part of it)
(1) CO2 + D-Ribulose 1,5-bisphosphate => 3-Phospho-D-glycerate. Reaction R00024. No gene is listed for this step.
(2) 3-Phospho-D-glycerate => 3-Phospho-D-glyceroyl phosphate. ATP + 3-Phospho-D-glycerate <=> ADP + 3-Phospho-D-glyceroyl phosphate (R01512, EC 2.7.2.3). Catalysed by phosphoglycerate kinase: UFO1_4017.
(3) 3-Phospho-D-glyceroyl phosphate => D-Glyceraldehyde 3-phosphate. D-Glyceraldehyde 3-phosphate + Orthophosphate + NAD+ <=> 3-Phospho-D-glyceroyl phosphate + NADH + H+ (R01061, EC 1.2.1.12). Catalysed by glyceraldehyde 3-phosphate dehydrogenase (phosphorylating): UFO1_2133, UFO1_4018.
(4) D-Glyceraldehyde 3-phosphate <=> Glycerone phosphate (R01015, EC 5.3.1.1). Catalysed by triosephosphate isomerase (TIM): UFO1_4016.
(5) D-Glyceraldehyde 3-phosphate + Glycerone phosphate => D-Fructose 1,6-bisphosphate. D-Fructose 1,6-bisphosphate <=> Glycerone phosphate + D-Glyceraldehyde 3-phosphate (R01068, EC 4.1.2.13). Catalysed by fructose-bisphosphate aldolase, class II: UFO1_0259, UFO1_0723, UFO1_1321, UFO1_1478, UFO1_1870, UFO1_3174, UFO1_3742.
(6) D-Fructose 1,6-bisphosphate => D-Fructose 6-phosphate. D-Fructose 1,6-bisphosphate + H2O <=> D-Fructose 6-phosphate + Orthophosphate (R00762, EC 3.1.3.11). Catalysed by fructose-1,6-bisphosphatase II: UFO1_0462.
(7) D-Fructose 6-phosphate + D-Glyceraldehyde 3-phosphate <=> D-Erythrose 4-phosphate + D-Xylulose 5-phosphate (R01067, EC 2.2.1.1). Catalysed by transketolase: UFO1_0100, UFO1_0101, UFO1_0872, UFO1_0873, UFO1_1796, UFO1_1797, UFO1_3930, UFO1_3931, UFO1_4077, UFO1_4078, UFO1_4508.
(8) D-Erythrose 4-phosphate + Glycerone phosphate => Sedoheptulose 1,7-bisphosphate. Sedoheptulose 1,7-bisphosphate <=> Glycerone phosphate + D-Erythrose 4-phosphate (R01829, EC 4.1.2.13). Catalysed by fructose-bisphosphate aldolase, class II: UFO1_0259, UFO1_0723, UFO1_1321, UFO1_1478, UFO1_1870, UFO1_3174, UFO1_3742.
(9) From the product of step 7: D-Erythrose 4-phosphate + D-Fructose 6-phosphate => Sedoheptulose 7-phosphate + D-Glyceraldehyde 3-phosphate. Sedoheptulose 7-phosphate + D-Glyceraldehyde 3-phosphate <=> D-Erythrose 4-phosphate + D-Fructose 6-phosphate (R08575, EC 2.2.1.2). Catalysed by transaldolase: UFO1_0461, UFO1_1048.
(10) From the product of step 8: Sedoheptulose 1,7-bisphosphate => Sedoheptulose 7-phosphate. Reaction R01845. No gene is listed for this step.
(11) Sedoheptulose 7-phosphate + D-Glyceraldehyde 3-phosphate <=> D-Ribose 5-phosphate + D-Xylulose 5-phosphate (R01641, EC 2.2.1.1). Catalysed by transketolase: UFO1_0100, UFO1_0101, UFO1_0872, UFO1_0873, UFO1_1796, UFO1_1797, UFO1_3930, UFO1_3931, UFO1_4077, UFO1_4078, UFO1_4508.
(12) D-Ribose 5-phosphate <=> D-Ribulose 5-phosphate (R01056, EC 5.3.1.6). Catalysed by ribose 5-phosphate isomerase B: UFO1_3932, UFO1_4283.
(13) From the product of step 11: D-Xylulose 5-phosphate => D-Ribulose 5-phosphate. D-Ribulose 5-phosphate <=> D-Xylulose 5-phosphate (R01529, EC 5.1.3.1). Catalysed by ribulose-phosphate 3-epimerase: UFO1_2379.
(14) D-Ribulose 5-phosphate => D-Ribulose 1,5-bisphosphate. Reaction R01523. No gene is listed for this step.

Further reactions
Oxaloacetate => (S)-Malate. (S)-Malate + NAD+ <=> Oxaloacetate + NADH + H+ (R00342, EC 1.1.1.37). Catalysed by malate dehydrogenase: UFO1_4059.
Pyruvate => Phosphoenolpyruvate. ATP + Pyruvate + Orthophosphate <=> AMP + Phosphoenolpyruvate + Diphosphate (R00206, EC 2.7.9.1). Catalysed by pyruvate, orthophosphate dikinase: UFO1_4403.
Oxaloacetate => Phosphoenolpyruvate. ATP + Oxaloacetate <=> ADP + Phosphoenolpyruvate + CO2 (R00341, EC 4.1.1.49). Catalysed by phosphoenolpyruvate carboxykinase (ATP): UFO1_2132, UFO1_2621.

Name of this pathway: Carbon fixation in photosynthetic organisms - Pelosinus sp. UFO1
KEGG pathway puf00710
Class: Metabolism > Energy metabolism
